2219225.11 (emmamglass/ProbioticsAndWomensHealth): Glycolysis / Gluconeogenesis
Organism: Pseudomonas asiatica
28 reactions and 81 genes.
The model file names no subsystems; reactions are grouped by the subsystem or pathway that their identifiers have in BiGG, VMH, KEGG or MetaCyc, so a group may be only a fragment of its pathway.
The model names genes by KEGG entries, such as ppuh:B479_15285. These are probably homologs, not this organism's own genes.

1. Phosphoglucomutase, EC 5.4.2.2, 5.4.2.5
   Glucose-1-phosphate <=> D-glucose-6-phosphate  (cytosol)
   Genes: ppuh:B479_15285 or ppuh:B479_26180 or salx:SALLE_v1c03860

2. Glucose-6-Phosphate Isomerase, EC 5.1.3.15, 5.3.1.9
   D-glucose-6-phosphate <=> beta-D-Glucose 6-phosphate  (cytosol)
   Genes: sacz:AOT14_00440 or xsa:SB85_13350 or ppuh:B479_22845 or vei:Veis_4222 or kuy:FY550_12430 or splb:SFPGR_17730 or ppuh:B479_26390

3. Glucokinase, EC 2.7.1.1, 2.7.1.2
   ATP + beta-D-Glucose <=> ADP + H+ + beta-D-Glucose 6-phosphate  (cytosol)
   Genes: upv:EJN92_03410 or upi:EJG51_007175 or ppuh:B479_05335 or rgu:A4W93_04245

4. Glucose-6-Phosphate Isomerase, EC 5.3.1.9
   beta-D-Glucose 6-phosphate <=> D-fructose-6-phosphate  (cytosol)
   Genes: ppuh:B479_22845 or vei:Veis_4222

5. ALCOHOL-DEHYDROG-RXN, EC 1.1.1.1, 1.1.1.71
   NAD + Ethanol <=> NADH + H+ + Acetaldehyde  (cytosol)
   Genes: ppuh:B479_13860 or bxe:Bxe_C1266 or bul:BW21_1944 or carg:RSJ17_17045 or rpe:RPE_2019 or ppt:PPS_1210 or reh:H16_B1699 or ppuh:B479_16535 or ppt:PPS_2229 or rpha:AMC79_PA00205 or bpt:Bpet3517

6. Aldehyde Dehydrogenase, Putative (Aldh), EC 1.2.1.3, 1.2.1.5
   H2O + NAD + Acetaldehyde <=> NADH + Acetate + 2 H+  (cytosol)
   Genes: ppuh:B479_15820 or cnc:CNE_BB1p05400 or ppu:PP_5258 or bxe:Bxe_A0172

7. Acetyl-Coa Synthetase, EC 6.2.1.1
   ATP + CoA + Acetate => PPi + AMP + Acetyl-CoA + H+  (cytosol)
   Genes: ppt:PPS_1825 or ppuh:B479_22850 or hyb:Q5W_03760 or msv:Mesil_1587 or ppuh:B479_19045

8. DIHYDLIPACETRANS-RXN, EC 2.3.1.12
   Dihydrolipoamide + Acetyl-CoA <=> S-Acetyldihydrolipoamide + CoA  (cytosol)
   Genes: noh:G5V57_30820 or ppt:PPS_0333 or ppuh:B479_03275 or dgi:Desgi_4178

9. 2-(alpha-Hydroxyethyl)thiamine diphosphate:lipoamide, EC 1.2.4.1
   Lipoamide + 2-Hydroxyethyl-ThPP <=> TPP + S-Acetyldihydrolipoamide  (cytosol)
   Genes: ppt:PPS_0334 or ppd:Ppro_1027

10. pyruvate dehydrogenase E1 component alpha subunit, EC 1.2.4.1, 2.2.1.6, 4.1.1.1
   Pyruvate + TPP + H+ => CO2 + 2-Hydroxyethyl-ThPP  (cytosol)
   Genes: ppu:PP_4679 or ppuh:B479_22735 or ppt:PPS_2642 or ppuh:B479_21415 or rub:GBA63_11955 or ppuh:B479_20555 or ppt:PPS_0334 or ppd:Ppro_1027

11. Acetate--Coa Ligase (Adp-Forming), EC 6.2.1.13
   ATP + CoA + Acetate <=> ADP + Phosphate + Acetyl-CoA  (cytosol)
   Genes: mez:Mtc_1391 or mpd:MCP_0449

12. Aldehyde Dehydrogenase, Putative / Antiquitin, Putative, EC 1.2.1.3, 1.2.1.4, 1.2.1.5
   H2O + NADP + Acetaldehyde <=> NADPH + Acetate + 2 H+  (cytosol)
   Genes: ppuh:B479_03230 or ppuh:B479_11550

13. Itp:Oxaloacetate Carboxy-Lyase (Adding Itp; Phosphoenolpyruvate-Forming), EC 4.1.1.32
   Oxaloacetate + ITP => Phosphoenolpyruvate + CO2 + IDP  (cytosol)
   Genes: tbz:BK011_03200

14. Gtp:Oxaloacetate Carboxy-Lyase (Adding Gtp;Phosphoenolpyruvate-Forming), EC 4.1.1.32
   Oxaloacetate + GTP <=> CO2 + GDP + Phosphoenolpyruvate  (cytosol)
   Genes: tbz:BK011_03200

15. 14-3-2-protein, EC 4.2.1.11
   2-Phospho-D-glycerate <=> H2O + Phosphoenolpyruvate  (cytosol)
   Genes: pfla:Pflav_081640 or ppuh:B479_06110

16. ATP:pyruvate 2-O-phosphotransferase, EC 2.7.1.40
   ADP + Phosphoenolpyruvate + H+ <=> ATP + Pyruvate  (cytosol)
   Genes: ppt:PPS_4293 or ppuh:B479_18370

17. ATP:oxaloacetate carboxy-lyase (transphosphorylating), EC 4.1.1.49
   ATP + Oxaloacetate <=> ADP + CO2 + Phosphoenolpyruvate  (cytosol)
   Genes: ppuh:B479_01700

18. Enzyme N6-(Dihydrolipoyl)Lysine:Nad+ Oxidoreductase; Dihydrolipoyl Dehydrogenase, EC 1.8.1.4
   NAD + Dihydrolipoamide-E <=> Enzyme N6-(lipoyl)lysine + NADH + H+  (cytosol)
   Genes: pgm:PGRAT_22890 or ppuh:B479_26565 or ppt:PPS_3808 or thk:CCZ27_18725 or hgi:ABY42_14755 or ppt:PPS_3588

19. Ethanol:Cytochrome C Oxidoreductase, EC 1.1.2.8
   Pyrroloquinoline-quinone + Ethanol => Acetaldehyde + PQQH2  (cytosol)
   Genes: dge:Dgeo_1149 or ppt:PPS_2221 or ppud:DW66_2483

20. ATP:alpha-D-glucose 6-phosphotransferase, EC 2.7.1.1, 2.7.1.2
   ATP + ALPHA-D-GLUCOSE <=> 6-O-phosphonato-alpha-D-glucopyranose + ADP + H+  (cytosol)
   Genes: upv:EJN92_03410 or upi:EJG51_007175 or ppuh:B479_05335 or rgu:A4W93_04245

21. RXN-6182, EC 5.3.1.9
   6-O-phosphonato-alpha-D-glucopyranose <=> 6-O-phosphonato-beta-D-fructofuranose  (cytosol)
   Genes: ppuh:B479_22845 or vei:Veis_4222

22. D-fructose 1,6-diphosphatase, EC 3.1.3.11
   1,6-di-O-phosphonato-beta-D-fructofuranose + H2O <=> Phosphate + 6-O-phosphonato-beta-D-fructofuranose  (cytosol)
   Genes: ppt:PPS_4885

23. 1,6-Diphosphofructose aldolase, EC 4.1.2.13
   1,6-di-O-phosphonato-beta-D-fructofuranose <=> Glycerone-phosphate + Glyceraldehyde3-phosphate  (cytosol)
   Genes: ppuh:B479_24260

24. Triosephosphate Isomerase, EC 5.3.1.1
   Glyceraldehyde3-phosphate <=> Glycerone-phosphate  (cytosol)
   Genes: ppuh:B479_22920

25. D-glyceraldehyde 3-phosphate:NADP+ oxidoreductase, EC 1.2.1.9
   H2O + NADP + Glyceraldehyde3-phosphate <=> NADPH + 2 H+ + 3-Phosphoglycerate  (cytosol)
   Genes: ppuh:B479_14470 or ppu:PP_0665

26. 2-Phospho-D-glycerate 2,3-phosphomutase, EC 5.4.2.1, 5.4.2.11, 5.4.2.12
   3-Phosphoglycerate <=> 2-Phospho-D-glycerate  (cytosol)
   Genes: myl:C3E77_04890 or pvd:CFBP1590__5091 or ppuh:B479_24755 or hpel:HZS54_02680 or mtp:Mthe_0987

27. 3-PGK, EC 2.7.2.3
   ATP + 3-Phosphoglycerate <=> 1,3-Bisphospho-D-glycerate + ADP  (cytosol)
   Genes: dsd:GD606_04755 or ppt:PPS_4807

28. 3-phosphoglyceraldehyde dehydrogenase, EC 1.2.1.12, 1.2.1.59
   NAD + Phosphate + Glyceraldehyde3-phosphate <=> NADH + H+ + 1,3-Bisphospho-D-glycerate  (cytosol)
   Genes: ppuh:B479_05325 or pput:L483_07990 or xyk:GT347_12830 or ppuh:B479_11705